Fatty acid biosynthesis - Janthinobacterium agaricidamnosum
KEGG pathway jag00061
Organism: Janthinobacterium agaricidamnosum (Prokaryotes > Bacteria > Betaproteobacteria > Janthinobacterium)
Derived from the reference map by orthology, which does not show that the pathway is active here.
Class: Metabolism > Lipid metabolism

## Fatty acid biosynthesis, elongation (module M00083, complete in this genome)
1) Acetyl-[acyl-carrier protein] + Malonyl-[acyl-carrier protein] => Acetoacetyl-[acp]. Acetyl-[acyl-carrier protein] + Malonyl-[acyl-carrier protein] <=> Acetoacetyl-[acp] + CO2 + Acyl-carrier protein (R04355, EC 2.3.1.179). Catalysed by 3-oxoacyl-[acyl-carrier-protein] synthase II: fabF (GJA_1618).
2) Acetoacetyl-[acp] <=> (3R)-3-Hydroxybutanoyl-[acyl-carrier protein]. (3R)-3-Hydroxybutanoyl-[acyl-carrier protein] + NADP+ <=> Acetoacetyl-[acp] + NADPH + H+ (R04533, EC 1.1.1.100). Catalysed by 3-oxoacyl-[acyl-carrier protein] reductase: GJA_1014, fabG (GJA_1616), GJA_20, GJA_2521, GJA_3025.
3) (3R)-3-Hydroxybutanoyl-[acyl-carrier protein] <=> But-2-enoyl-[acyl-carrier protein]. (3R)-3-Hydroxybutanoyl-[acyl-carrier protein] <=> But-2-enoyl-[acyl-carrier protein] + H2O (R04428, EC 4.2.1.59). Catalysed by 3-hydroxyacyl-[acyl-carrier-protein] dehydratase: fabZ (GJA_2790).
4) But-2-enoyl-[acyl-carrier protein] <=> Butyryl-[acp]. Butyryl-[acp] + NAD+ <=> But-2-enoyl-[acyl-carrier protein] + NADH + H+ (R04429, EC 1.3.1.9). Catalysed by enoyl-[acyl-carrier protein] reductase I: fabI (GJA_678). Alternatively: Butyryl-[acp] + NADP+ <=> But-2-enoyl-[acyl-carrier protein] + NADPH + H+ (R04430, EC 1.3.1.10). Catalysed by enoyl-[acyl-carrier protein] reductase I: fabI.
5) Butyryl-[acp] + Malonyl-[acyl-carrier protein] => 3-Oxohexanoyl-[acp]. Butyryl-[acp] + Malonyl-[acyl-carrier protein] <=> 3-Oxohexanoyl-[acp] + CO2 + Acyl-carrier protein (R04952, EC 2.3.1.179). Catalysed by 3-oxoacyl-[acyl-carrier-protein] synthase II: fabF.
6) 3-Oxohexanoyl-[acp] <=> (3R)-3-Hydroxyhexanoyl-[acyl-carrier protein]. (3R)-3-Hydroxyhexanoyl-[acyl-carrier protein] + NADP+ <=> 3-Oxohexanoyl-[acp] + NADPH + H+ (R04953, EC 1.1.1.100). Catalysed by 3-oxoacyl-[acyl-carrier protein] reductase: GJA_1014, fabG, GJA_20, GJA_2521, GJA_3025.
7) (3R)-3-Hydroxyhexanoyl-[acyl-carrier protein] <=> trans-Hex-2-enoyl-[acp]. (3R)-3-Hydroxyhexanoyl-[acyl-carrier protein] <=> trans-Hex-2-enoyl-[acp] + H2O (R04954, EC 4.2.1.59). Catalysed by 3-hydroxyacyl-[acyl-carrier-protein] dehydratase: fabZ.
8) trans-Hex-2-enoyl-[acp] <=> Hexanoyl-[acp]. Hexanoyl-[acp] + NAD+ <=> trans-Hex-2-enoyl-[acp] + NADH + H+ (R04955, EC 1.3.1.9). Catalysed by enoyl-[acyl-carrier protein] reductase I: fabI. Alternatively: Hexanoyl-[acp] + NADP+ <=> trans-Hex-2-enoyl-[acp] + NADPH + H+ (R04956, EC 1.3.1.10). Catalysed by enoyl-[acyl-carrier protein] reductase I: fabI.
9) Hexanoyl-[acp] + Malonyl-[acyl-carrier protein] => 3-Oxooctanoyl-[acp]. Hexanoyl-[acp] + Malonyl-[acyl-carrier protein] <=> 3-Oxooctanoyl-[acp] + CO2 + Acyl-carrier protein (R04957, EC 2.3.1.179). Catalysed by 3-oxoacyl-[acyl-carrier-protein] synthase II: fabF.
10) 3-Oxooctanoyl-[acp] <=> (3R)-3-Hydroxyoctanoyl-[acyl-carrier protein]. (3R)-3-Hydroxyoctanoyl-[acyl-carrier protein] + NADP+ <=> 3-Oxooctanoyl-[acp] + NADPH + H+ (R04536, EC 1.1.1.100). Catalysed by 3-oxoacyl-[acyl-carrier protein] reductase: GJA_1014, fabG, GJA_20, GJA_2521, GJA_3025.
11) (3R)-3-Hydroxyoctanoyl-[acyl-carrier protein] <=> trans-Oct-2-enoyl-[acp]. (3R)-3-Hydroxyoctanoyl-[acyl-carrier protein] <=> trans-Oct-2-enoyl-[acp] + H2O (R04537, EC 4.2.1.59). Catalysed by 3-hydroxyacyl-[acyl-carrier-protein] dehydratase: fabZ.
12) trans-Oct-2-enoyl-[acp] <=> Octanoyl-[acp]. Octanoyl-[acp] + NAD+ <=> trans-Oct-2-enoyl-[acp] + NADH + H+ (R04958, EC 1.3.1.9). Catalysed by enoyl-[acyl-carrier protein] reductase I: fabI. Alternatively: Octanoyl-[acp] + NADP+ <=> trans-Oct-2-enoyl-[acp] + NADPH + H+ (R04959, EC 1.3.1.10). Catalysed by enoyl-[acyl-carrier protein] reductase I: fabI.
13) Octanoyl-[acp] + Malonyl-[acyl-carrier protein] => 3-Oxodecanoyl-[acp]. Octanoyl-[acp] + Malonyl-[acyl-carrier protein] <=> 3-Oxodecanoyl-[acp] + CO2 + Acyl-carrier protein (R04960, EC 2.3.1.179). Catalysed by 3-oxoacyl-[acyl-carrier-protein] synthase II: fabF.
14) 3-Oxodecanoyl-[acp] <=> (3R)-3-Hydroxydecanoyl-[acyl-carrier protein]. (3R)-3-Hydroxydecanoyl-[acyl-carrier protein] + NADP+ <=> 3-Oxodecanoyl-[acp] + NADPH (R04534, EC 1.1.1.100). Catalysed by 3-oxoacyl-[acyl-carrier protein] reductase: GJA_1014, fabG, GJA_20, GJA_2521, GJA_3025.
15) (3R)-3-Hydroxydecanoyl-[acyl-carrier protein] <=> trans-Dec-2-enoyl-[acp]. (3R)-3-Hydroxydecanoyl-[acyl-carrier protein] <=> trans-Dec-2-enoyl-[acp] + H2O (R04535, EC 4.2.1.59). Catalysed by 3-hydroxyacyl-[acyl-carrier-protein] dehydratase: fabZ.
16) trans-Dec-2-enoyl-[acp] <=> Decanoyl-[acp]. Decanoyl-[acp] + NAD+ <=> trans-Dec-2-enoyl-[acp] + NADH + H+ (R04961, EC 1.3.1.9). Catalysed by enoyl-[acyl-carrier protein] reductase I: fabI. Alternatively: Decanoyl-[acp] + NADP+ <=> trans-Dec-2-enoyl-[acp] + NADPH + H+ (R04962, EC 1.3.1.10). Catalysed by enoyl-[acyl-carrier protein] reductase I: fabI.
17) Decanoyl-[acp] + Malonyl-[acyl-carrier protein] => 3-Oxododecanoyl-[acp]. Decanoyl-[acp] + Malonyl-[acyl-carrier protein] <=> 3-Oxododecanoyl-[acp] + CO2 + Acyl-carrier protein (R04963, EC 2.3.1.179). Catalysed by 3-oxoacyl-[acyl-carrier-protein] synthase II: fabF.
18) 3-Oxododecanoyl-[acp] <=> (3R)-3-Hydroxydodecanoyl-[acyl-carrier protein]. (3R)-3-Hydroxydodecanoyl-[acyl-carrier protein] + NADP+ <=> 3-Oxododecanoyl-[acp] + NADPH + H+ (R04964, EC 1.1.1.100). Catalysed by 3-oxoacyl-[acyl-carrier protein] reductase: GJA_1014, fabG, GJA_20, GJA_2521, GJA_3025.
19) (3R)-3-Hydroxydodecanoyl-[acyl-carrier protein] <=> trans-Dodec-2-enoyl-[acp]. (3R)-3-Hydroxydodecanoyl-[acyl-carrier protein] <=> trans-Dodec-2-enoyl-[acp] + H2O (R04965, EC 4.2.1.59). Catalysed by 3-hydroxyacyl-[acyl-carrier-protein] dehydratase: fabZ.
20) trans-Dodec-2-enoyl-[acp] <=> Dodecanoyl-[acyl-carrier protein]. Dodecanoyl-[acyl-carrier protein] + NAD+ <=> trans-Dodec-2-enoyl-[acp] + NADH + H+ (R04724, EC 1.3.1.9). Catalysed by enoyl-[acyl-carrier protein] reductase I: fabI. Alternatively: Dodecanoyl-[acyl-carrier protein] + NADP+ <=> trans-Dodec-2-enoyl-[acp] + NADPH + H+ (R04725, EC 1.3.1.10). Catalysed by enoyl-[acyl-carrier protein] reductase I: fabI.
21) Dodecanoyl-[acyl-carrier protein] + Malonyl-[acyl-carrier protein] => 3-Oxotetradecanoyl-[acp]. Dodecanoyl-[acyl-carrier protein] + Malonyl-[acyl-carrier protein] <=> 3-Oxotetradecanoyl-[acp] + CO2 + Acyl-carrier protein (R04726, EC 2.3.1.179). Catalysed by 3-oxoacyl-[acyl-carrier-protein] synthase II: fabF.
22) 3-Oxotetradecanoyl-[acp] <=> (3R)-3-Hydroxytetradecanoyl-[acyl-carrier protein]. (3R)-3-Hydroxytetradecanoyl-[acyl-carrier protein] + NADP+ <=> 3-Oxotetradecanoyl-[acp] + NADPH + H+ (R04566, EC 1.1.1.100). Catalysed by 3-oxoacyl-[acyl-carrier protein] reductase: GJA_1014, fabG, GJA_20, GJA_2521, GJA_3025.
23) (3R)-3-Hydroxytetradecanoyl-[acyl-carrier protein] <=> trans-Tetradec-2-enoyl-[acp]. (3R)-3-Hydroxytetradecanoyl-[acyl-carrier protein] <=> trans-Tetradec-2-enoyl-[acp] + H2O (R04568, EC 4.2.1.59). Catalysed by 3-hydroxyacyl-[acyl-carrier-protein] dehydratase: fabZ.
24) trans-Tetradec-2-enoyl-[acp] <=> Tetradecanoyl-[acp]. Tetradecanoyl-[acp] + NAD+ <=> trans-Tetradec-2-enoyl-[acp] + NADH + H+ (R04966, EC 1.3.1.9). Catalysed by enoyl-[acyl-carrier protein] reductase I: fabI. Alternatively: Tetradecanoyl-[acp] + NADP+ <=> trans-Tetradec-2-enoyl-[acp] + NADPH + H+ (R04967, EC 1.3.1.10). Catalysed by enoyl-[acyl-carrier protein] reductase I: fabI.
25) Tetradecanoyl-[acp] + Malonyl-[acyl-carrier protein] => 3-Oxohexadecanoyl-[acp]. Tetradecanoyl-[acp] + Malonyl-[acyl-carrier protein] <=> 3-Oxohexadecanoyl-[acp] + CO2 + Acyl-carrier protein (R04968, EC 2.3.1.179). Catalysed by 3-oxoacyl-[acyl-carrier-protein] synthase II: fabF.
26) 3-Oxohexadecanoyl-[acp] <=> (3R)-3-Hydroxypalmitoyl-[acyl-carrier protein]. (3R)-3-Hydroxypalmitoyl-[acyl-carrier protein] + NADP+ <=> 3-Oxohexadecanoyl-[acp] + NADPH + H+ (R04543, EC 1.1.1.100). Catalysed by 3-oxoacyl-[acyl-carrier protein] reductase: GJA_1014, fabG, GJA_20, GJA_2521, GJA_3025.
27) (3R)-3-Hydroxypalmitoyl-[acyl-carrier protein] <=> trans-Hexadec-2-enoyl-[acp]. (3R)-3-Hydroxypalmitoyl-[acyl-carrier protein] <=> trans-Hexadec-2-enoyl-[acp] + H2O (R04544, EC 4.2.1.59). Catalysed by 3-hydroxyacyl-[acyl-carrier-protein] dehydratase: fabZ.
28) trans-Hexadec-2-enoyl-[acp] <=> Hexadecanoyl-[acp]. Hexadecanoyl-[acp] + NAD+ <=> trans-Hexadec-2-enoyl-[acp] + NADH + H+ (R04969, EC 1.3.1.9). Catalysed by enoyl-[acyl-carrier protein] reductase I: fabI. Alternatively: Hexadecanoyl-[acp] + NADP+ <=> trans-Hexadec-2-enoyl-[acp] + NADPH + H+ (R04970, EC 1.3.1.10). Catalysed by enoyl-[acyl-carrier protein] reductase I: fabI.

## Fatty acid biosynthesis, initiation (module M00082, complete in this genome)
1) Acetyl-CoA <=> Malonyl-CoA. ATP + Acetyl-CoA + HCO3- <=> ADP + Orthophosphate + Malonyl-CoA (R00742, EC 6.4.1.2). Catalysed by acetyl-CoA carboxylase, biotin carboxylase subunit: accC (GJA_747); acetyl-CoA carboxylase carboxyl transferase subunit alpha: accA (GJA_3106); acetyl-CoA carboxylase carboxyl transferase subunit beta: accD (GJA_3608); acetyl-CoA carboxylase biotin carboxyl carrier protein: accB (GJA_748).
2) Malonyl-CoA => Malonyl-[acyl-carrier protein]. Malonyl-CoA + Acyl-carrier protein <=> CoA + Malonyl-[acyl-carrier protein] (R01626, EC 2.3.1.39). Catalysed by [acyl-carrier-protein] S-malonyltransferase: fabD (GJA_1615).
3) From the substrate of step 1: Acetyl-CoA => Acetyl-[acyl-carrier protein]. Reaction R01624. No gene is listed for this step.
4) Acetyl-[acyl-carrier protein] + Malonyl-[acyl-carrier protein] => Acetoacetyl-[acp]. Reaction R04355 (fabF), as in step 1 of module M00083.
* Alternative to steps 3-4: Acetyl-CoA + Malonyl-[acyl-carrier protein] => Acetoacetyl-[acp]. Acetyl-CoA + Malonyl-[acyl-carrier protein] <=> Acetoacetyl-[acp] + CoA + CO2 (R10707, EC 2.3.1.180). Catalysed by 3-oxoacyl-[acyl-carrier-protein] synthase III: fabH (GJA_1614), fabH (GJA_1943), fabH (GJA_1945).

## Further reactions
* Hexadecanoic acid => Palmitoyl-CoA. ATP + Hexadecanoic acid + CoA <=> AMP + Palmitoyl-CoA + Diphosphate (R01280, EC 6.2.1.3). Catalysed by long-chain-fatty-acid---CoA ligase: GJA_1780, GJA_267, GJA_268, GJA_4080, GJA_5220.
* Acyl-[acyl-carrier protein] + Malonyl-[acyl-carrier protein] => 3-Oxoacyl-[acyl-carrier protein]. Acyl-[acyl-carrier protein] + Malonyl-[acyl-carrier protein] <=> 3-Oxoacyl-[acyl-carrier protein] + CO2 + Acyl-carrier protein (R02768, EC 2.3.1.179). Catalysed by 3-oxoacyl-[acyl-carrier-protein] synthase II: fabF.
* 3-Oxoacyl-[acyl-carrier protein] <=> (3R)-3-Hydroxyacyl-[acyl-carrier protein]. (3R)-3-Hydroxyacyl-[acyl-carrier protein] + NADP+ <=> 3-Oxoacyl-[acyl-carrier protein] + NADPH + H+ (R02767, EC 1.1.1.100). Catalysed by 3-oxoacyl-[acyl-carrier protein] reductase: GJA_1014, fabG, GJA_20, GJA_2521, GJA_3025.
* (3R)-3-Hydroxyacyl-[acyl-carrier protein] <=> trans-2,3-Dehydroacyl-[acyl-carrier protein]. (3R)-3-Hydroxyacyl-[acyl-carrier protein] <=> trans-2,3-Dehydroacyl-[acyl-carrier protein] + H2O (R10208, EC 4.2.1.59). Catalysed by 3-hydroxyacyl-[acyl-carrier-protein] dehydratase: fabZ.
* trans-2,3-Dehydroacyl-[acyl-carrier protein] <=> Acyl-[acyl-carrier protein]. Acyl-[acyl-carrier protein] + NAD+ <=> trans-2,3-Dehydroacyl-[acyl-carrier protein] + NADH + H+ (R01403, EC 1.3.1.9). Catalysed by enoyl-[acyl-carrier protein] reductase I: fabI.
* trans-2,3-Dehydroacyl-[acyl-carrier protein] <=> Acyl-[acyl-carrier protein]. Acyl-[acyl-carrier protein] + NADP+ <=> trans-2,3-Dehydroacyl-[acyl-carrier protein] + NADPH + H+ (R01404, EC 1.3.1.10). Catalysed by enoyl-[acyl-carrier protein] reductase I: fabI.
* Hexadecanoyl-[acp] + Malonyl-[acyl-carrier protein] => 3-Oxostearoyl-[acp]. Hexadecanoyl-[acp] + Malonyl-[acyl-carrier protein] <=> 3-Oxostearoyl-[acp] + Acyl-carrier protein + CO2 (R07762, EC 2.3.1.179). Catalysed by 3-oxoacyl-[acyl-carrier-protein] synthase II: fabF.
* 3-Oxostearoyl-[acp] <=> (3R)-3-Hydroxyoctadecanoyl-[acyl-carrier protein]. 3-Oxostearoyl-[acp] + NADPH + H+ <=> (3R)-3-Hydroxyoctadecanoyl-[acyl-carrier protein] + NADP+ (R07763, EC 1.1.1.100). Catalysed by 3-oxoacyl-[acyl-carrier protein] reductase: GJA_1014, fabG, GJA_20, GJA_2521, GJA_3025.
* (3R)-3-Hydroxyoctadecanoyl-[acyl-carrier protein] <=> (2E)-Octadecenoyl-[acp]. (3R)-3-Hydroxyoctadecanoyl-[acyl-carrier protein] <=> (2E)-Octadecenoyl-[acp] + H2O (R07764, EC 2.3.1.-, 4.2.1.-). Catalysed by 3-hydroxyacyl-[acyl-carrier-protein] dehydratase: fabZ.
* (2E)-Octadecenoyl-[acp] <=> Octadecanoyl-[acyl-carrier protein]. (2E)-Octadecenoyl-[acp] + NADH + H+ <=> Octadecanoyl-[acyl-carrier protein] + NAD+ (R07765, EC 1.3.1.9). Catalysed by enoyl-[acyl-carrier protein] reductase I: fabI.
* Long-chain fatty acid => Long-chain acyl-CoA. ATP + Long-chain fatty acid + CoA <=> AMP + Diphosphate + Long-chain acyl-CoA (R00390, EC 6.2.1.3). Catalysed by long-chain-fatty-acid---CoA ligase: GJA_1780, GJA_267, GJA_268, GJA_4080, GJA_5220.

## Other genes on the map
* acpP (GJA_1617): acyl carrier protein [K02078]
* GJA_1944: putative acyl carrier protein [K02078]
* GJA_2666: putative uncharacterized protein [K02078]

## Modules complete in this genome
* beta-Oxidation, acyl-CoA synthesis (M00086)
* Fatty acid biosynthesis, initiation (M00082)
* Fatty acid biosynthesis, elongation (M00083)
